FAD biosynthesis in Calditerricola satsumensis

Class: Cofactor biosynthesis. Proteins placed by automatic annotation (unreviewed entries).

Sub-pathway: FAD from FMN
Step 1 of 1: FAD synthase (EC 2.7.7.2); riboflavin kinase (EC 2.7.1.26). Genes: GCM10007043_11860 (A0A8J3FA36)
  FMN + ATP + H(+) = FAD + diphosphate [RHEA:17237]
  riboflavin + ATP = FMN + ADP + H(+) [RHEA:14357]
